Ascorbate and aldarate metabolism in Criibacterium bergeronii
Subsystem of 1871336.13 (emmamglass/ProbioticsAndWomensHealth), a genome-scale metabolic model of Criibacterium bergeronii. It holds 3 reactions and 6 genes.
The model file names no subsystems; reactions are grouped by the subsystem or pathway that their identifiers have in BiGG, VMH, KEGG or MetaCyc, so a group may be only a fragment of its pathway.
The model names genes by KEGG entries, such as spsy:AZE41_09665. These are probably homologs, not this organism's own genes.

1. rxn07486 (rxn07486_c), EC 2.7.1.69
   L-Ascorbate + Protein N-pros-phosphohistidine ⇌ L-Ascorbate 6-phosphate + Protein histidine  (cytosol)
   Genes: spsy:AZE41_09665 or bpj:B2904_orf1022 or sns:VC03_06015 or rgn:RGna_07635

2. L-ascorbate 6-phosphate lactonase (rxn07492_c), EC 3.1.1.-
   H2O + L-Ascorbate 6-phosphate ⇌ 3-keto-L-gulonate-6-phosphate  (cytosol)
   Genes: arf:AR1Y2_2789

3. D-Glucuronolactone:NAD+ oxidoreductase (rxn02122_c), EC 1.2.1.3
   Glucurone + 2 H2O + NAD ⇌ D-Glucarate + NADH + 3 H+  (cytosol)
   Genes: cdy:F3K33_03985

Genes: spsy:AZE41_09665, bpj:B2904_orf1022, sns:VC03_06015, rgn:RGna_07635, cdy:F3K33_03985, arf:AR1Y2_2789